A KEGG organism pathway
Organism: Equus przewalskii (Przewalski's horse) (Eukaryotes > Animals > Mammals > Perissodactyla)
Projected from a reference pathway through KEGG orthologs, so not all of it need apply to this organism.

Reactions
- Sulfate <=> Adenylyl sulfate. ATP + Sulfate <=> Diphosphate + Adenylyl sulfate (R00529, EC 2.7.7.4). Catalysed by 3'-phosphoadenosine 5'-phosphosulfate synthase: PAPSS1 (103546316), PAPSS2 (103549846).
- Adenylyl sulfate => 3'-Phosphoadenylyl sulfate. ATP + Adenylyl sulfate <=> ADP + 3'-Phosphoadenylyl sulfate (R00509, EC 2.7.1.25). Catalysed by 3'-phosphoadenosine 5'-phosphosulfate synthase: PAPSS1, PAPSS2.
- 3'-Phosphoadenylyl sulfate => Adenylyl sulfate. 3'-Phosphoadenylyl sulfate + H2O <=> Adenylyl sulfate + Orthophosphate (R00508, EC 3.1.3.7). Catalysed by 3'(2'), 5'-bisphosphate nucleotidase: BPNT1 (103541551); Golgi-resident PAP phosphatase: BPNT2 (103541558).
- Sulfite => Sulfate. Sulfite + Oxygen + H2O <=> Sulfate + Hydrogen peroxide (R00533, EC 1.8.3.1). Catalysed by sulfite oxidase: SUOX (103560192).
- Hydrogen sulfide => S-Sulfanylglutathione. Hydrogen sulfide + Glutathione + Quinone <=> S-Sulfanylglutathione + Hydroquinone (R11929, EC 1.8.5.8). Catalysed by eukaryotic sulfide quinone oxidoreductase: SQOR (103554021).
- S-Sulfanylglutathione => Sulfite. S-Sulfanylglutathione + Oxygen + H2O <=> Glutathione + Sulfite (R08678, EC 1.13.11.18). Catalysed by sulfur dioxygenase: ETHE1 (103550890).
- Methanethiol => Hydrogen sulfide. Methanethiol + Oxygen + H2O <=> Hydrogen sulfide + Formaldehyde + Hydrogen peroxide (R01851, EC 1.8.3.4). Catalysed by methanethiol oxidase: SELENBP1 (103547662).
- Thiosulfate => Sulfite. Thiosulfate + Cyanide ion <=> Sulfite + Thiocyanate (R01931, EC 2.8.1.1). Catalysed by thiosulfate/3-mercaptopyruvate sulfurtransferase: TST (103540965), MPST (103540969).

The pathway described above: Sulfur metabolism - Equus przewalskii (Przewalski's horse)
KEGG pathway epz00920
Class: Metabolism > Energy metabolism
